L-tryptophan degradation via kynurenine pathway in Saccharopolyspora shandongensis

Class: Amino-acid degradation. Proteins placed by automatic annotation (unreviewed entries).

Sub-pathway: L-kynurenine from L-tryptophan
Step 1 of 2: tryptophan 2,3-dioxygenase (EC 1.13.11.11). Genes: kynA (SAMN05216215_10147, A0A1H3DXF7)
  L-tryptophan + O2 = N-formyl-L-kynurenine [RHEA:24536]
